Organism: Noviherbaspirillum humi. Proteins placed by automatic annotation (unreviewed entries).

Sub-pathway: S-adenosylmethioninamine from S-adenosyl-L-methionine
Step 1 of 1: adenosylmethionine decarboxylase (EC 4.1.1.50). Genes: speH (SAMN06265795_101551, A0A239CMN4)
  S-adenosyl-L-methionine + H(+) = S-adenosyl 3-(methylsulfanyl)propylamine + CO2 [RHEA:15981]

Pathway: S-adenosylmethioninamine biosynthesis (amine and polyamine biosynthesis) in Noviherbaspirillum humi.
